ATP-driven transport in Rhizobium oryzae B4P
Subsystem of EMBL GEMs Rhizobium oryzae B4P, a genome-scale metabolic model of Rhizobium oryzae B4P. It holds 3 reactions and 11 genes.
The model file names no subsystems; reactions are grouped by the subsystem or pathway that their identifiers have in BiGG, VMH, KEGG or MetaCyc, so a group may be only a fragment of its pathway.

reaction | equation | compartment | EC | gene rule | PMID
L-arginine transport via ABC system | ATP [cytosol] + H2O [cytosol] + L-Arginine [extracellular space] → ADP [cytosol] + L-Arginine [cytosol] + H+ [cytosol] + Phosphate [cytosol] | several | 3.6.3.21 | WP_085419852.1 and WP_085421061.1 and WP_085423678.1 | -
Raffinose transport via ABC system (import) | ATP [cytosol] + H2O [cytosol] + Raffinose [extracellular space] → ADP [cytosol] + H+ [cytosol] + Phosphate [cytosol] + Raffinose [cytosol] | several | - | WP_085421740.1 and WP_085423620.1 and WP_085423622.1 | -
L-threonine transport via ABC system | ATP [cytosol] + H2O [cytosol] + L-Threonine [extracellular space] → ADP [cytosol] + H+ [cytosol] + Phosphate [cytosol] + L-Threonine [cytosol] | several | - | WP_085420029.1 and WP_085420030.1 and WP_085422197.1 and WP_085423705.1 and WP_085423721.1 | -

Genes: WP_085419852.1, WP_085421061.1, WP_085423678.1, WP_085421740.1, WP_085423620.1, WP_085423622.1, WP_085420029.1, WP_085420030.1, WP_085422197.1, WP_085423705.1, WP_085423721.1